superpathway of phospholipid biosynthesis II (plants)

Organism: Solanum melongena
Source: EggplantCyc enzyme list, placed on PMN pathways by enzyme name (computationally predicted pathway/genome database)

Reaction steps:
[CDP-diacylglycerol biosynthesis I]
1. glycerone phosphate + NAD(P)H + H+ => sn-glycerol 3-phosphate + NAD(P)+ (EC 1.1.1.94; GLYC3PDEHYDROGBIOSYN-RXN)
   no enzyme is linked to this step in the database
2. an acyl-CoA + sn-glycerol 3-phosphate => a 2-lysophosphatidate + coenzyme A (EC 2.3.1.15; RXN-1381)
   enzyme: acyl-CoA:sn-glycerol-3-phosphate 1-O-acyltransferase, encoded by SME2.5_02132.1_G00003.1, SME2.5_02132.1_G00004.1, SME2.5_02959.1_G00003.1, SME2.5_03019.1_G00003.1, SME2.5_00230.1_G00007.1, SME2.5_00367.1_G00003.1, SME2.5_04665.1_G00002.1, SME2.5_00723.1_G00006.1, SME2.5_00867.1_G00001.1, SME2.5_07605.1_G00001.1, SME2.5_07605.1_G00003.1
3. an acyl-CoA + a 2-lysophosphatidate => a phosphatidate + coenzyme A (EC 2.3.1.51; RXN-1623)
   enzyme: acyl-CoA:1-acyl-sn-glycerol-3-phosphate 2-O-acyltransferase, encoded by SME2.5_12559.1_G00001.1, SME2.5_13065.1_G00002.1, SME2.5_14104.1_G00001.1, SME2.5_03559.1_G00003.1, SME2.5_04408.1_G00001.1, SME2.5_00394.1_G00010.1, SME2.5_00622.1_G00002.1, SME2.5_00622.1_G00003.1, SME2.5_06600.1_G00002.1, SME2.5_10904.1_G00002.1
4. CTP + a phosphatidate + H+ => a CDP-diacylglycerol + diphosphate (EC 2.7.7.41; CDPDIGLYSYN-RXN)
   enzyme: CTP:phosphatidate cytidyltransferase, encoded by SME2.5_01973.1_G00002.1, SME2.5_02364.1_G00008.1, SME2.5_01027.1_G00012.1, SME2.5_01135.1_G00002.1
[phosphatidylglycerol biosynthesis II (non-plastidic)]
5. a CDP-diacylglycerol + sn-glycerol 3-phosphate => CMP + a phosphatidylglycerophosphate + H+ (EC 2.7.8.5; PHOSPHAGLYPSYN-RXN)
   enzyme: phosphatidylglycerophosphate synthase, encoded by SME2.5_09445.1_G00002.1, SME2.5_01488.1_G00005.1
6. a phosphatidylglycerophosphate + H2O => a phosphatidylglycerol + phosphate (EC 3.1.3.27; PGPPHOSPHA-RXN)
   enzyme: phosphatidylglycerophosphatase, encoded by SME2.5_00135.1_G00017.1
[CDP-diacylglycerol biosynthesis II]
7. an acyl-[acyl-carrier protein] + sn-glycerol 3-phosphate => a 2-lysophosphatidate + a soluble [acyl-carrier protein] (EC 2.3.1.15; RXN-10462)
   enzyme: acyl-acp:sn-glycerol-3-phosphate 1-O-acyltransferase, encoded by SME2.5_02132.1_G00003.1, SME2.5_02132.1_G00004.1, SME2.5_02959.1_G00003.1, SME2.5_03019.1_G00003.1, SME2.5_00230.1_G00007.1, SME2.5_00367.1_G00003.1, SME2.5_04665.1_G00002.1, SME2.5_00723.1_G00006.1, SME2.5_00867.1_G00001.1, SME2.5_07605.1_G00001.1, SME2.5_07605.1_G00003.1
   follows step 1
8. a 2-lysophosphatidate + an acyl-[acyl-carrier protein] => a phosphatidate + a soluble [acyl-carrier protein] (EC 2.3.1.51; 1-ACYLGLYCEROL-3-P-ACYLTRANSFER-RXN)
   no enzyme is linked to this step in the database
[phosphatidylethanolamine biosynthesis II]
9. H+ + L-serine => ethanolamine + CO2 (EC 4.1.1; RXN-5641)
   no enzyme is linked to this step in the database
10. ethanolamine + ATP => H+ + O-phosphoethanolamine + ADP (EC 2.7.1.82; ETHANOLAMINE-KINASE-RXN)
   enzyme: ethanolamine kinase, encoded by SME2.5_02508.1_G00002.1, SME2.5_04950.1_G00001.1, SME2.5_01378.1_G00004.1, SME2.5_01378.1_G00006.1
11. H+ + O-phosphoethanolamine + CTP => CDP-ethanolamine + diphosphate (EC 2.7.7.14; 2.7.7.14-RXN)
   enzyme: ethanolamine-phosphate cytidylyltransferase, encoded by SME2.5_15393.1_G00001.1, SME2.5_03410.1_G00004.1, SME2.5_00450.1_G00011.1
12. a 1,2-diacyl-sn-glycerol + CDP-ethanolamine => a phosphatidylethanolamine + CMP + H+ (EC 2.7.8.1; ETHANOLAMINEPHOSPHOTRANSFERASE-RXN)
   no enzyme is linked to this step in the database
[phosphatidylserine and phosphatidylethanolamine biosynthesis I]
13. a CDP-diacylglycerol + L-serine => CMP + a phosphatidylserine + H+ (EC 2.7.8.8; PHOSPHASERSYN-RXN)
   enzyme: phosphatidylserine synthase, encoded by SME2.5_02429.1_G00003.1, SME2.5_02429.1_G00004.1, SME2.5_04897.1_G00006.1
14. a phosphatidylserine + H+ => a phosphatidylethanolamine + CO2 (EC 4.1.1.65; PHOSPHASERDECARB-RXN)
   enzyme: phosphatidylserine decarboxylase, encoded by SME2.5_02567.1_G00011.1, SME2.5_01512.1_G00009.1
[phosphatidylcholine biosynthesis I]
15. choline + ATP => H+ + phosphocholine + ADP (EC 2.7.1.32; CHOLINE-KINASE-RXN)
   no enzyme is linked to this step in the database
16. H+ + phosphocholine + CTP => CDP-choline + diphosphate (EC 2.7.7.15; 2.7.7.15-RXN)
   enzyme: CTP:phosphocholine cytidylyltransferase, encoded by SME2.5_02369.1_G00009.1, SME2.5_05063.1_G00002.1
17. a 1,2-diacyl-sn-glycerol + CDP-choline => a phosphatidylcholine + CMP + H+ (EC 2.7.8.2; RXN-5781)
   enzyme: diacylglycerol cholinephosphotransferase, encoded by SME2.5_03599.1_G00006.1, SME2.5_00877.1_G00009.1
[phosphatidylcholine biosynthesis II]
18. S-adenosyl-L-methionine + O-phosphoethanolamine => H+ + S-adenosyl-L-homocysteine + N-methylethanolamine phosphate (EC 2.1.1.103; 2.1.1.103-RXN)
   enzyme: phosphoethanolamine N-methyltransferase, encoded by SME2.5_04242.1_G00007.1, SME2.5_04732.1_G00001.1, SME2.5_08647.1_G00004.1, SME2.5_00008.1_G00043.1, SME2.5_00011.1_G00020.1
19. S-adenosyl-L-methionine + N-methylethanolamine phosphate => H+ + N-dimethylethanolamine phosphate + S-adenosyl-L-homocysteine (EC 2.1.1.103; RXN-5642)
   no enzyme is linked to this step in the database
20. S-adenosyl-L-methionine + N-dimethylethanolamine phosphate => H+ + phosphocholine + S-adenosyl-L-homocysteine (EC 2.1.1.103; RXN-5643)
   no enzyme is linked to this step in the database
[phosphatidylcholine biosynthesis III]
21. H+ + N-methylethanolamine phosphate + CTP => CDP-N-methylethanolamine + diphosphate (EC 2.7.7.57; 2.7.7.57-RXN)
   no enzyme is linked to this step in the database
   follows step 18
22. CDP-N-methylethanolamine + a 1,2-diacyl-sn-glycerol => a phosphatidyl-N-methylethanolamine + CMP + H+ (EC 2.7.8; RXN4FS-1)
   no enzyme is linked to this step in the database
23. S-adenosyl-L-methionine + a phosphatidyl-N-methylethanolamine => a phosphatidyl-N-dimethylethanolamine + H+ + S-adenosyl-L-homocysteine (EC 2.1.1.71; 2.1.1.71-RXN)
   enzyme: phosphatidyl-N-methylethanolamine N-methyltransferase, encoded by SME2.5_01372.1_G00012.1, SME2.5_00014.1_G00015.1
24. S-adenosyl-L-methionine + a phosphatidyl-N-dimethylethanolamine => a phosphatidylcholine + S-adenosyl-L-homocysteine + H+ (EC 2.1.1.71; RXN4FS-2)
   no enzyme is linked to this step in the database
[phosphatidylcholine biosynthesis IV]
25. H+ + N-dimethylethanolamine phosphate + CTP => CDP-N-dimethylethanolamine + diphosphate (EC 2.7.7; RXN4FS-3)
   no enzyme is linked to this step in the database
   follows step 19
26. CDP-N-dimethylethanolamine + a 1,2-diacyl-sn-glycerol => a phosphatidyl-N-dimethylethanolamine + CMP + H+ (EC 2.7.8; RXN4FS-4)
   no enzyme is linked to this step in the database
27. a phosphatidylethanolamine + L-serine <=> a phosphatidylserine + ethanolamine (EC 2.7.8.29; RXN-1382)
   no enzyme is linked to this step in the database
28. a CDP-diacylglycerol + myo-inositol => a 1-phosphatidyl-1D-myo-inositol + CMP + H+ (EC 2.7.8.11; 2.7.8.11-RXN)
   enzyme: phosphatidylinositol synthase, encoded by SME2.5_06656.1_G00006.1

Genes (52): SME2.5_02132.1_G00003.1, SME2.5_02132.1_G00004.1, SME2.5_02959.1_G00003.1, SME2.5_03019.1_G00003.1, SME2.5_00230.1_G00007.1, SME2.5_00367.1_G00003.1, SME2.5_04665.1_G00002.1, SME2.5_00723.1_G00006.1, SME2.5_00867.1_G00001.1, SME2.5_07605.1_G00001.1, SME2.5_07605.1_G00003.1, SME2.5_12559.1_G00001.1, SME2.5_13065.1_G00002.1, SME2.5_14104.1_G00001.1, SME2.5_03559.1_G00003.1, SME2.5_04408.1_G00001.1, SME2.5_00394.1_G00010.1, SME2.5_00622.1_G00002.1, SME2.5_00622.1_G00003.1, SME2.5_06600.1_G00002.1, SME2.5_10904.1_G00002.1, SME2.5_01973.1_G00002.1, SME2.5_02364.1_G00008.1, SME2.5_01027.1_G00012.1, SME2.5_01135.1_G00002.1, SME2.5_09445.1_G00002.1, SME2.5_01488.1_G00005.1, SME2.5_00135.1_G00017.1, SME2.5_02508.1_G00002.1, SME2.5_04950.1_G00001.1, SME2.5_01378.1_G00004.1, SME2.5_01378.1_G00006.1, SME2.5_15393.1_G00001.1, SME2.5_03410.1_G00004.1, SME2.5_00450.1_G00011.1, SME2.5_02429.1_G00003.1, SME2.5_02429.1_G00004.1, SME2.5_04897.1_G00006.1, SME2.5_02567.1_G00011.1, SME2.5_01512.1_G00009.1, SME2.5_02369.1_G00009.1, SME2.5_05063.1_G00002.1, SME2.5_03599.1_G00006.1, SME2.5_00877.1_G00009.1, SME2.5_04242.1_G00007.1, SME2.5_04732.1_G00001.1, SME2.5_08647.1_G00004.1, SME2.5_00008.1_G00043.1, SME2.5_00011.1_G00020.1, SME2.5_01372.1_G00012.1, SME2.5_00014.1_G00015.1, SME2.5_06656.1_G00006.1

Identifier: PHOSLIPSYN2-PWY
Synonyms: phosphoglyceride biosynthesis
Pathway class: Phospholipid Biosynthesis
Evidence in the reference record: author statement

Summary (from the reference record of this pathway):
Phospholipids are the major structural components of biological membranes. Some phospholipids (i.e. phosphatidylinositol) also serve as important lipid-signaling molecules. In plants, phospholipids predominate extra-chloroplast membranes including the plasma membrane, mitochondria membrane, endoplasmic reticulum, and microsomal membrane, with phosphatidylcholine and phosphatidylethanolamine being the major constituents. On the other hand, glycolipids predominate chloroplast envolope and thylakoid membranes. Phosphatidylglycerol is the only phospholipid found in chloroplast thylakoids, and is critical for the structural and functional integrity of the thylakoid membranes. Phospholipids are mostly synthesized in the endoplasmic reticulum membrane. Once synthesized, they are transported to other phospholipid containing membranes. However, genetic and biochemical evidence has demonstrated that phosphatidylglycerol can be synthesized in the plastids[PMID 16774646]. In addition, mitochondria also contain enzymes for phospholipid synthesis, thus we cannot rule out the possibility that phospholipids can be synthesized there.
